L-serine biosynthesis in Staphylococcus shinii

Class: Amino-acid biosynthesis. Proteins placed by automatic annotation (unreviewed entries).

Sub-pathway: L-serine from 3-phospho-D-glycerate
Step 1 of 3: phosphoglycerate dehydrogenase (EC 1.1.1.95); 2-oxoglutarate reductase (EC 1.1.1.399). Genes: BU112_12175 (A0A418ICV0)
  (2R)-3-phosphoglycerate + NAD(+) = 3-phosphooxypyruvate + NADH + H(+) [RHEA:12641]
  (R)-2-hydroxyglutarate + NAD(+) = 2-oxoglutarate + NADH + H(+) [RHEA:49612]
